Glycolysis in Postia placenta MAD-698-R-SB12

Class: Carbohydrate degradation. Proteins placed by automatic annotation (unreviewed entries).

Sub-pathway: D-glyceraldehyde 3-phosphate and glycerone phosphate from D-glucose
Step 1 of 4: hexokinase (EC 2.7.1.1). Genes: POSPLADRAFT_1156850 (A0A1X6MMZ9)
  a D-hexose + ATP = a D-hexose 6-phosphate + ADP + H(+) [RHEA:22740]
  D-fructose + ATP = D-fructose 6-phosphate + ADP + H(+) [RHEA:16125]
Step 2 of 4: glucose-6-phosphate isomerase (EC 5.3.1.9). Genes: pgi (POSPLADRAFT_1074023, A0A1X6N465)
  alpha-D-glucose 6-phosphate = beta-D-fructose 6-phosphate [RHEA:11816]
Step 3 of 4: 6-phosphofructokinase (EC 2.7.1.11). Genes: POSPLADRAFT_1185736 (A0A1X6MN72)
  beta-D-fructose 6-phosphate + ATP = beta-D-fructose 1,6-bisphosphate + ADP + H(+) [RHEA:16109]
Step 4 of 4: fructose-bisphosphate aldolase (EC 4.1.2.13). Genes: POSPLADRAFT_1040236 (A0A1X6MWN8)
  beta-D-fructose 1,6-bisphosphate = D-glyceraldehyde 3-phosphate + dihydroxyacetone phosphate [RHEA:14729]

Sub-pathway: D-glyceraldehyde 3-phosphate from glycerone phosphate
Step 1 of 1: triose-phosphate isomerase (EC 5.3.1.1). Genes: POSPLADRAFT_1169883 (A0A1X6N116)
  D-glyceraldehyde 3-phosphate = dihydroxyacetone phosphate [RHEA:18585]

Sub-pathway: pyruvate from D-glyceraldehyde 3-phosphate
Step 1 of 5: glyceraldehyde-3-phosphate dehydrogenase (phosphorylating) (EC 1.2.1.12); glyceraldehyde-3-phosphate dehydrogenase (NAD(P)(+)) (phosphorylating) (EC 1.2.1.59). Genes: POSPLADRAFT_1041472 (A0A1X6MP07)
  D-glyceraldehyde 3-phosphate + phosphate + NAD(+) = (2R)-3-phospho-glyceroyl phosphate + NADH + H(+) [RHEA:10300]
Step 3 of 5: phosphoglycerate mutase (2,3-diphosphoglycerate-dependent) (EC 5.4.2.11); phosphoglycerate mutase (2,3-diphosphoglycerate-independent) (EC 5.4.2.12). Genes: POSPLADRAFT_1037756 (A0A1X6NEI9)
  (2R)-2-phosphoglycerate = (2R)-3-phosphoglycerate [RHEA:15901]
Step 4 of 5: phosphopyruvate hydratase (EC 4.2.1.11). Genes: POSPLADRAFT_1068248 (A0A1X6NDY7)
  (2R)-2-phosphoglycerate = phosphoenolpyruvate + H2O [RHEA:10164]
Step 5 of 5: pyruvate kinase (EC 2.7.1.40). Genes: POSPLADRAFT_1176148 (A0A1X6NFE6)
  pyruvate + ATP = phosphoenolpyruvate + ADP + H(+) [RHEA:18157]

Not placed at a step:
Other members. Genes: POSPLADRAFT_1075152 (A0A1X6MWF7)
